Pathway: Lipoic acid metabolism - Cryptococcus depauperatus
KEGG pathway cdep00785
Organism: Cryptococcus depauperatus (Eukaryotes > Fungi > Basidiomycetes > Tremellomycetes)
The steps and any description are KEGG's general ones. This genome's genes are matched to them by orthology.
Class: Metabolism > Metabolism of cofactors and vitamins

Pyruvate oxidation, pyruvate => acetyl-CoA (module M00307, complete in this genome)
1) Pyruvate + Thiamin diphosphate => 2-(alpha-Hydroxyethyl)thiamine diphosphate. Pyruvate + Thiamin diphosphate <=> 2-(alpha-Hydroxyethyl)thiamine diphosphate + CO2 (R00014, EC 1.2.4.1). Catalysed by pyruvate dehydrogenase E1 component subunit alpha: L203_104116 (91088326); pyruvate dehydrogenase E1 component subunit beta: L203_102680 (91086891).
2) 2-(alpha-Hydroxyethyl)thiamine diphosphate + Enzyme N6-(lipoyl)lysine <=> [Dihydrolipoyllysine-residue acetyltransferase] S-acetyldihydrolipoyllysine + Thiamin diphosphate (R03270, EC 1.2.4.1). Catalysed by pyruvate dehydrogenase E1 component subunit alpha: L203_104116; pyruvate dehydrogenase E1 component subunit beta: L203_102680.
3) [Dihydrolipoyllysine-residue acetyltransferase] S-acetyldihydrolipoyllysine => Acetyl-CoA + Enzyme N6-(dihydrolipoyl)lysine. Acetyl-CoA + Enzyme N6-(dihydrolipoyl)lysine <=> CoA + [Dihydrolipoyllysine-residue acetyltransferase] S-acetyldihydrolipoyllysine (R02569, EC 2.3.1.12). Catalysed by pyruvate dehydrogenase E2 component (dihydrolipoyllysine-residue acetyltransferase): L203_101666 (91085879).
Alternative to steps 1-3: Pyruvate => Acetyl-CoA. Pyruvate + CoA + NAD+ <=> Acetyl-CoA + CO2 + NADH + H+ (R00209, EC 1.2.1.104). Catalysed by pyruvate dehydrogenase E1 component subunit alpha: L203_104116; pyruvate dehydrogenase E1 component subunit beta: L203_102680; dihydrolipoyl dehydrogenase: L203_103905 (91088115); pyruvate dehydrogenase E2 component (dihydrolipoyllysine-residue acetyltransferase): L203_101666.
4) Enzyme N6-(dihydrolipoyl)lysine <=> Enzyme N6-(lipoyl)lysine. Enzyme N6-(dihydrolipoyl)lysine + NAD+ <=> Enzyme N6-(lipoyl)lysine + NADH + H+ (R07618, EC 1.8.1.4). Catalysed by dihydrolipoyl dehydrogenase: L203_103905.

Glycine cleavage system (module M00621, complete in this genome)
1) Glycine + Lipoylprotein <=> [Protein]-S8-aminomethyldihydrolipoyllysine + CO2 (R03425, EC 1.4.4.2). Catalysed by glycine cleavage system P protein (glycine dehydrogenase): L203_100913 (91085127).
2) [Protein]-S8-aminomethyldihydrolipoyllysine + Tetrahydrofolate <=> Dihydrolipoylprotein + 5,10-Methylenetetrahydrofolate + Ammonia (R04125, EC 2.1.2.10). Catalysed by glycine cleavage system T protein (aminomethyltransferase): L203_105493 (91089702).
3) Dihydrolipoylprotein <=> Lipoylprotein. Dihydrolipoylprotein + NAD+ <=> Lipoylprotein + NADH + H+ (R03815, EC 1.8.1.4). Catalysed by dihydrolipoyl dehydrogenase: L203_103905.
4) From the substrate of step 2: Glycine + Tetrahydrofolate => Ammonia + 5,10-Methylenetetrahydrofolate. Glycine + Tetrahydrofolate + NAD+ <=> 5,10-Methylenetetrahydrofolate + Ammonia + CO2 + NADH + H+ (R01221, EC 1.4.1.27). Catalysed by glycine cleavage system P protein (glycine dehydrogenase): L203_100913; dihydrolipoyl dehydrogenase: L203_103905; glycine cleavage system T protein (aminomethyltransferase): L203_105493; glycine cleavage system H protein: L203_106058 (91090266).

Lipoic acid biosynthesis, eukaryotes, octanoyl-ACP => dihydrolipoyl-H (module M00882, complete in this genome)
1) Octanoyl-[acp] => [Glycine cleavage system H]-N6-octanoyl-L-lysine. Octanoyl-[acp] + Glycine cleavage system H <=> [Glycine cleavage system H]-N6-octanoyl-L-lysine + Acyl-carrier protein (R12428, EC 2.3.1.181). Catalysed by lipoyl(octanoyl) transferase 2: L203_101334 (91085547).
2) [Glycine cleavage system H]-N6-octanoyl-L-lysine => Dihydrolipoylprotein. [Glycine cleavage system H]-N6-octanoyl-L-lysine + [Fe-S] cluster scaffold protein carrying a [4Fe-4S]2+ cluster + 2 S-Adenosyl-L-methionine + 2 Reduced [2Fe-2S] ferredoxin + 8 H+ <=> Dihydrolipoylprotein + [Fe-S] cluster scaffold protein + 2 Hydrogen sulfide + 4 Fe2+ + 2 L-Methionine + 2 5'-Deoxyadenosine + 2 Oxidized [2Fe-2S] ferredoxin (R12424, EC 2.8.1.8). Catalysed by lipoyl synthase: L203_102745 (91086956).

Further reactions
[Lipoyl-carrier protein E2]-N6-octanoyl-L-lysine => Enzyme N6-(dihydrolipoyl)lysine. [Lipoyl-carrier protein E2]-N6-octanoyl-L-lysine + [Fe-S] cluster scaffold protein carrying a [4Fe-4S]2+ cluster + 2 S-Adenosyl-L-methionine + 2 Reduced [2Fe-2S] ferredoxin + 8 H+ <=> Enzyme N6-(dihydrolipoyl)lysine + [Fe-S] cluster scaffold protein + 2 Hydrogen sulfide + 4 Fe2+ + 2 L-Methionine + 2 5'-Deoxyadenosine + 2 Oxidized [2Fe-2S] ferredoxin (R12423, EC 2.8.1.8). Catalysed by lipoyl synthase: L203_102745.
Links Enzyme N6-(dihydrolipoyl)lysine + 2-Methylpropanoyl-CoA and [Dihydrolipoyllysine-residue (2-methylpropanoyl)transferase] S-(2-methylpropanoyl)dihydrolipoyllysine. 2-Methylpropanoyl-CoA + Enzyme N6-(dihydrolipoyl)lysine <=> CoA + [Dihydrolipoyllysine-residue (2-methylpropanoyl)transferase] S-(2-methylpropanoyl)dihydrolipoyllysine (R02662, EC 2.3.1.168). Catalysed by 2-oxoisovalerate dehydrogenase E2 component (dihydrolipoyl transacylase): L203_103731 (91087941).
Links Enzyme N6-(dihydrolipoyl)lysine + (S)-2-Methylbutanoyl-CoA and [Dihydrolipoyllysine-residue (2-methylpropanoyl)transferase] S-(2-methylbutanoyl)dihydrolipoyllysine. (S)-2-Methylbutanoyl-CoA + Enzyme N6-(dihydrolipoyl)lysine <=> CoA + [Dihydrolipoyllysine-residue (2-methylpropanoyl)transferase] S-(2-methylbutanoyl)dihydrolipoyllysine (R03174, EC 2.3.1.168). Catalysed by 2-oxoisovalerate dehydrogenase E2 component (dihydrolipoyl transacylase): L203_103731.
Links Enzyme N6-(dihydrolipoyl)lysine + 3-Methylbutanoyl-CoA and [Dihydrolipoyllysine-residue (2-methylpropanoyl)transferase] S-(3-methylbutanoyl)dihydrolipoyllysine. 3-Methylbutanoyl-CoA + Enzyme N6-(dihydrolipoyl)lysine <=> CoA + [Dihydrolipoyllysine-residue (2-methylpropanoyl)transferase] S-(3-methylbutanoyl)dihydrolipoyllysine (R04097, EC 2.3.1.168). Catalysed by 2-oxoisovalerate dehydrogenase E2 component (dihydrolipoyl transacylase): L203_103731.
2-Oxoglutarate + Thiamin diphosphate => 3-Carboxy-1-hydroxypropyl-ThPP. 2-Oxoglutarate + Thiamin diphosphate <=> 3-Carboxy-1-hydroxypropyl-ThPP + CO2 (R00621, EC 1.2.4.2). Catalysed by 2-oxoglutarate dehydrogenase E1 component: L203_100376 (91084592).
3-Carboxy-1-hydroxypropyl-ThPP + Enzyme N6-(lipoyl)lysine <=> [Dihydrolipoyllysine-residue succinyltransferase] S-succinyldihydrolipoyllysine + Thiamin diphosphate (R03316, EC 1.2.4.2). Catalysed by 2-oxoglutarate dehydrogenase E1 component: L203_100376.
Links Thiamin diphosphate + 3-Methyl-2-oxobutanoic acid and 2-Methyl-1-hydroxypropyl-ThPP. 3-Methyl-2-oxobutanoic acid + Thiamin diphosphate <=> 2-Methyl-1-hydroxypropyl-ThPP + CO2 (R07599, EC 1.2.4.4). Catalysed by 2-oxoisovalerate dehydrogenase E1 component subunit beta: L203_103644 (91087854).
Links 2-Methyl-1-hydroxypropyl-ThPP + Enzyme N6-(lipoyl)lysine and Thiamin diphosphate + [Dihydrolipoyllysine-residue (2-methylpropanoyl)transferase] S-(2-methylpropanoyl)dihydrolipoyllysine. 2-Methyl-1-hydroxypropyl-ThPP + Enzyme N6-(lipoyl)lysine <=> [Dihydrolipoyllysine-residue (2-methylpropanoyl)transferase] S-(2-methylpropanoyl)dihydrolipoyllysine + Thiamin diphosphate (R07600, EC 1.2.4.4). Catalysed by 2-oxoisovalerate dehydrogenase E1 component subunit beta: L203_103644.
Links Thiamin diphosphate + 4-Methyl-2-oxopentanoate and 3-Methyl-1-hydroxybutyl-ThPP. 4-Methyl-2-oxopentanoate + Thiamin diphosphate <=> 3-Methyl-1-hydroxybutyl-ThPP + CO2 (R07601, EC 1.2.4.4). Catalysed by 2-oxoisovalerate dehydrogenase E1 component subunit beta: L203_103644.
Links 3-Methyl-1-hydroxybutyl-ThPP + Enzyme N6-(lipoyl)lysine and Thiamin diphosphate + [Dihydrolipoyllysine-residue (2-methylpropanoyl)transferase] S-(3-methylbutanoyl)dihydrolipoyllysine. 3-Methyl-1-hydroxybutyl-ThPP + Enzyme N6-(lipoyl)lysine <=> [Dihydrolipoyllysine-residue (2-methylpropanoyl)transferase] S-(3-methylbutanoyl)dihydrolipoyllysine + Thiamin diphosphate (R07602, EC 1.2.4.4). Catalysed by 2-oxoisovalerate dehydrogenase E1 component subunit beta: L203_103644.
Links Thiamin diphosphate + (S)-3-Methyl-2-oxopentanoic acid and 2-Methyl-1-hydroxybutyl-ThPP. (S)-3-Methyl-2-oxopentanoic acid + Thiamin diphosphate <=> 2-Methyl-1-hydroxybutyl-ThPP + CO2 (R07603, EC 1.2.4.4). Catalysed by 2-oxoisovalerate dehydrogenase E1 component subunit beta: L203_103644.
Links 2-Methyl-1-hydroxybutyl-ThPP + Enzyme N6-(lipoyl)lysine and Thiamin diphosphate + [Dihydrolipoyllysine-residue (2-methylpropanoyl)transferase] S-(2-methylbutanoyl)dihydrolipoyllysine. 2-Methyl-1-hydroxybutyl-ThPP + Enzyme N6-(lipoyl)lysine <=> [Dihydrolipoyllysine-residue (2-methylpropanoyl)transferase] S-(2-methylbutanoyl)dihydrolipoyllysine + Thiamin diphosphate (R07604, EC 1.2.4.4). Catalysed by 2-oxoisovalerate dehydrogenase E1 component subunit beta: L203_103644.
[Dihydrolipoyllysine-residue succinyltransferase] S-glutaryldihydrolipoyllysine => Enzyme N6-(dihydrolipoyl)lysine + Glutaryl-CoA. Glutaryl-CoA + Enzyme N6-(dihydrolipoyl)lysine <=> CoA + [Dihydrolipoyllysine-residue succinyltransferase] S-glutaryldihydrolipoyllysine (R02571, EC 2.3.1.61). Catalysed by 2-oxoglutarate dehydrogenase E2 component (dihydrolipoamide succinyltransferase): L203_104245 (91088455).
[Dihydrolipoyllysine-residue succinyltransferase] S-succinyldihydrolipoyllysine => Succinyl-CoA + Enzyme N6-(dihydrolipoyl)lysine. Succinyl-CoA + Enzyme N6-(dihydrolipoyl)lysine <=> CoA + [Dihydrolipoyllysine-residue succinyltransferase] S-succinyldihydrolipoyllysine (R02570, EC 2.3.1.61). Catalysed by 2-oxoglutarate dehydrogenase E2 component (dihydrolipoamide succinyltransferase): L203_104245.
(R)-Lipoate => Lipoyl-AMP. ATP + (R)-Lipoate <=> Diphosphate + Lipoyl-AMP (R07770, EC 6.3.1.20). Catalysed by lipoate---protein ligase: L203_100383 (91084599).
Octanoic acid => [Lipoyl-carrier protein E2]-N6-octanoyl-L-lysine. ATP + Octanoic acid + Lipoyl-carrier protein E2 <=> [Lipoyl-carrier protein E2]-N6-octanoyl-L-lysine + AMP + Diphosphate (R12429, EC 6.3.1.20). Catalysed by lipoate---protein ligase: L203_100383.
(R)-Lipoate => Lipoylprotein. ATP + (R)-Lipoate + Glycine cleavage system H <=> Lipoylprotein + AMP + Diphosphate (R12433, EC 6.3.1.20). Catalysed by lipoate---protein ligase: L203_100383.
Dihydrolipoate => Dihydrolipoyl-AMP. ATP + Dihydrolipoate <=> Dihydrolipoyl-AMP + Diphosphate (R12434). Catalysed by lipoate---protein ligase: L203_100383.
(R)-Lipoate => Enzyme N6-(lipoyl)lysine. ATP + (R)-Lipoate + Lipoyl-carrier protein E2 <=> Enzyme N6-(lipoyl)lysine + AMP + Diphosphate (R12449, EC 6.3.1.20). Catalysed by lipoate---protein ligase: L203_100383.

Modules complete in this genome
Glycine cleavage system (M00621)
Pyruvate oxidation, pyruvate => acetyl-CoA (M00307)
Lipoic acid biosynthesis, eukaryotes, octanoyl-ACP => dihydrolipoyl-H (M00882)
